Secondary metabolism > terpenoids > carotenoid biosynthesis > xanthophylls
Brachypodium distachyon, MapMan bin assignment (PLAZA 5.0)

Identifier: 9.1.6.2
Parent bin: Secondary metabolism > terpenoids > carotenoid biosynthesis
Child terms with annotated genes: Secondary metabolism > terpenoids > carotenoid biosynthesis > xanthophylls > carotenoid hydroxylase activities (5); Secondary metabolism > terpenoids > carotenoid biosynthesis > xanthophylls > violaxanthin de-epoxidase (VDE) (1); Secondary metabolism > terpenoids > carotenoid biosynthesis > xanthophylls > zeaxanthin epoxidase (ZEP) (1); Secondary metabolism > terpenoids > carotenoid biosynthesis > xanthophylls > neoxanthin synthase (ABA4) (1); Secondary metabolism > terpenoids > carotenoid biosynthesis > xanthophylls > neoxanthin biosynthesis cofactor (NXD1) (1)

Secondary metabolism > terpenoids > carotenoid biosynthesis > xanthophylls > carotenoid hydroxylase activities (5):
- LOC100820907 (cytochrome P450 97B2, chloroplastic)
- LOC100834203 (protein LUTEIN DEFICIENT 5, chloroplastic)
- LOC100835344 (carotene epsilon-monooxygenase, chloroplastic)
- LOC100836591 (beta-carotene 3-hydroxylase, chloroplastic)
- LOC100837035 (beta-carotene 3-hydroxylase, chloroplastic)

Secondary metabolism > terpenoids > carotenoid biosynthesis > xanthophylls > violaxanthin de-epoxidase (VDE) (1):
- LOC100829969 (violaxanthin de-epoxidase, chloroplastic)

Secondary metabolism > terpenoids > carotenoid biosynthesis > xanthophylls > zeaxanthin epoxidase (ZEP) (1):
- LOC100835175 (zeaxanthin epoxidase, chloroplastic)

Secondary metabolism > terpenoids > carotenoid biosynthesis > xanthophylls > neoxanthin synthase (ABA4) (1):
LOC100827659

Secondary metabolism > terpenoids > carotenoid biosynthesis > xanthophylls > neoxanthin biosynthesis cofactor (NXD1) (1):
- LOC100837497 (protein NEOXANTHIN-DEFICIENT 1)
